Organism: Pisum sativum
Source: MapMan bin assignment (PLAZA 5.0)

Genes assigned to this bin (1):
- Psat4g083920

MapMan bin: RNA processing > organelle machinery > RNA modification > C-to-U RNA editing > PPR-type RNA editing factor activities > RNA editing factor (ELI1)
Identifier: 16.11.3.3.4.47
Parent bin: RNA processing > organelle machinery > RNA modification > C-to-U RNA editing > PPR-type RNA editing factor activities
